A KEGG organism pathway
Organism: Lactobacillus gallinarum (Prokaryotes > Bacteria > Bacilli > Lactobacillus)
Projected from a reference pathway through KEGG orthologs, so not all of it need apply to this organism.

Reaction sequence 1 (genes listed for only part of it)
1) CO2 + D-Ribulose 1,5-bisphosphate => 3-Phospho-D-glycerate. Reaction R00024. No gene is listed for this step.
2) 3-Phospho-D-glycerate => 3-Phospho-D-glyceroyl phosphate. ATP + 3-Phospho-D-glycerate <=> ADP + 3-Phospho-D-glyceroyl phosphate (R01512, EC 2.7.2.3). Catalysed by phosphoglycerate kinase: AO203_06295.
3) 3-Phospho-D-glyceroyl phosphate => D-Glyceraldehyde 3-phosphate. D-Glyceraldehyde 3-phosphate + Orthophosphate + NAD+ <=> 3-Phospho-D-glyceroyl phosphate + NADH + H+ (R01061, EC 1.2.1.12). Catalysed by glyceraldehyde 3-phosphate dehydrogenase (phosphorylating): AO203_06290.
4) D-Glyceraldehyde 3-phosphate <=> Glycerone phosphate (R01015, EC 5.3.1.1). Catalysed by triosephosphate isomerase (TIM): tpiA (AO203_06300).
5) D-Glyceraldehyde 3-phosphate + Glycerone phosphate => D-Fructose 1,6-bisphosphate. D-Fructose 1,6-bisphosphate <=> Glycerone phosphate + D-Glyceraldehyde 3-phosphate (R01068, EC 4.1.2.13). Catalysed by fructose-bisphosphate aldolase, class II: AO203_00230.
6) D-Fructose 1,6-bisphosphate => D-Fructose 6-phosphate. Reaction R00762. No gene is listed for this step.
7) D-Fructose 6-phosphate + D-Glyceraldehyde 3-phosphate => D-Erythrose 4-phosphate + D-Xylulose 5-phosphate. Reaction R01067. No gene is listed for this step.
8) D-Erythrose 4-phosphate + Glycerone phosphate => Sedoheptulose 1,7-bisphosphate. Sedoheptulose 1,7-bisphosphate <=> Glycerone phosphate + D-Erythrose 4-phosphate (R01829, EC 4.1.2.13). Catalysed by fructose-bisphosphate aldolase, class II: AO203_00230.
9) From the product of step 7: D-Erythrose 4-phosphate + D-Fructose 6-phosphate => Sedoheptulose 7-phosphate + D-Glyceraldehyde 3-phosphate. Reaction R08575. No gene is listed for this step.
10) From the product of step 8: Sedoheptulose 1,7-bisphosphate => Sedoheptulose 7-phosphate. Reaction R01845. No gene is listed for this step.
11) Sedoheptulose 7-phosphate + D-Glyceraldehyde 3-phosphate => D-Ribose 5-phosphate + D-Xylulose 5-phosphate. Reaction R01641. No gene is listed for this step.
12) D-Ribose 5-phosphate <=> D-Ribulose 5-phosphate (R01056, EC 5.3.1.6). Catalysed by ribose 5-phosphate isomerase A: AO203_05640.
13) From the product of step 11: D-Xylulose 5-phosphate => D-Ribulose 5-phosphate. D-Ribulose 5-phosphate <=> D-Xylulose 5-phosphate (R01529, EC 5.1.3.1). Catalysed by ribulose-phosphate 3-epimerase: AO203_10240.
14) D-Ribulose 5-phosphate => D-Ribulose 1,5-bisphosphate. Reaction R01523. No gene is listed for this step.

Further reactions
  Phosphoenolpyruvate => Oxaloacetate. Orthophosphate + Oxaloacetate <=> H2O + Phosphoenolpyruvate + CO2 (R00345, EC 4.1.1.31). Catalysed by phosphoenolpyruvate carboxylase: AO203_08715.

Name of this pathway: Carbon fixation in photosynthetic organisms - Lactobacillus gallinarum
KEGG pathway lgl00710
Class: Metabolism > Energy metabolism
